Organism: Colletotrichum simmondsii. Proteins placed by automatic annotation (unreviewed entries).

Other members. Genes: CSIM01_02695 (A0A135RUP0), CSIM01_01663 (A0A135TRR3)

Pathway: protein neddylation (protein modification) in Colletotrichum simmondsii.
